# Nitrotoluene degradation - Xanthomonas sacchari
KEGG pathway xsa00633
Organism: Xanthomonas sacchari (Prokaryotes > Bacteria > other Gammaproteobacteria > Xanthomonas)
Genes are placed on KEGG's reference pathway by orthology. The organism may not use every step.
Class: Metabolism > Xenobiotics biodegradation and metabolism

## Reactions
- Trinitrotoluene => 4-Hydroxylamino-2,6-dinitrotoluene. Trinitrotoluene + 2 NADPH + 2 H+ <=> 4-Hydroxylamino-2,6-dinitrotoluene + 2 NADP+ + H2O (R08014, EC 1.-.-.-). Catalysed by N-ethylmaleimide reductase: SB85_06300.
- Trinitrotoluene => 4-Hydroxylamino-2,6-dinitrotoluene. Trinitrotoluene + 2 NADH + 2 H+ <=> 4-Hydroxylamino-2,6-dinitrotoluene + 2 NAD+ + H2O (R08017, EC 1.-.-.-). Catalysed by N-ethylmaleimide reductase: SB85_06300.
- Trinitrotoluene => 2-Hydroxylamino-4,6-dinitrotoluene. Trinitrotoluene + 2 NADH + 2 H+ <=> 2-Hydroxylamino-4,6-dinitrotoluene + 2 NAD+ + H2O (R08042, EC 1.-.-.-). Catalysed by N-ethylmaleimide reductase: SB85_06300.
